Peptidoglycan biosynthesis in Flagellimonas lutaonensis
Subsystem of KBase model GCF_000963865.1, a genome-scale metabolic model of Flagellimonas lutaonensis. It holds 5 reactions and 3 genes.
The model file names no subsystems; reactions are grouped by the subsystem or pathway that their identifiers have in BiGG, VMH, KEGG or MetaCyc, so a group may be only a fragment of its pathway.

1. Undecaprenyl-diphosphate phosphohydrolase (rxn03901_c0), EC 3.6.1.27
   H2O + Bactoprenyl diphosphate => Phosphate + 2 H+ + Undecaprenylphosphate  (cytosol)
   Genes: VC82_RS05395

2. UDPMurAc(oyl-L-Ala-D-gamma-Glu-L-Lys-D-Ala-D-Ala):undecaprenyl-phosphate phospho-N-acetylmuramoyl-pentapeptide-transferase (rxn03903_c0), EC 2.7.8.13
   Undecaprenylphosphate + UDPMurAc(oyl-L-Ala-D-gamma-Glu-L-Lys-D-Ala-D-Ala) <=> UMP + MurAc(oyl-L-Ala-D-gamma-Glu-L-Lys-D-Ala-D-Ala)-diphospho- undecaprenol  (cytosol)
   Genes: VC82_RS10450

3. UDP-N-acetylmuramoyl-L-alanyl-gamma-D-glutamyl-meso-2,6-diaminopimeloyl-D-alanyl-D-alanine:undecaprenyl-phosphate phospho-N-acetylmuramoyl-pentapeptide-transferase (rxn03904_c0), EC 2.7.8.13
   Undecaprenylphosphate + UDP-N-acetylmuramoyl-L-alanyl-D-glutamyl-6-carboxy-L-lysyl-D-alanyl- D-alanine <=> UMP + Undecaprenyl-diphospho-N-acetylmuramoyl-L-alanyl-D-glutamyl-meso-2-6-diaminopimeloyl-D-alanyl-D-alanine  (cytosol)
   Genes: VC82_RS10450

4. UDP-N-acetyl-D-glucosamine:undecaprenyl-diphospho-N-acetylmuramoyl-L-alanyl-gamma-D-glutamyl-meso-2,6-diaminopimeloyl-D-alanyl-D-alanine 4-beta-N-acetylglucosaminlytransferase (rxn03408_c0), EC 2.4.1.227
   UDP-N-acetylglucosamine + Undecaprenyl-diphospho-N-acetylmuramoyl-L-alanyl-D-glutamyl-meso-2-6-diaminopimeloyl-D-alanyl-D-alanine <=> UDP + Undecaprenyl-diphospho-N-acetylmuramoyl--N-acetylglucosamine-L-ala-D-glu-meso-2-6-diaminopimeloyl-D-ala-D-ala  (cytosol)
   Genes: VC82_RS10465

5. UDP-N-acetyl-D-glucosamine:N-acetyl-alpha-D-muramyl(oyl-L-Ala-gamma-D-Glu-L-Lys-D-Ala-D-Ala)-diphosphoundecaprenol 4-beta-N-acetylglucosaminlytransferase (rxn03933_c0), EC 2.4.1.227
   UDP-N-acetylglucosamine + MurAc(oyl-L-Ala-D-gamma-Glu-L-Lys-D-Ala-D-Ala)-diphospho- undecaprenol <=> UDP + Undecaprenyl-diphospho-N-acetylmuramoyl-(N-acetylglucosamine)-L-alanyl-gamma-D-glutamyl-L-lysyl-D-alanyl-D-alanine  (cytosol)
   Genes: VC82_RS10465

Genes: VC82_RS10465, VC82_RS10450, VC82_RS05395